DTDP-L-rhamnose biosynthesis in Aeromonas simiae

Class: Carbohydrate biosynthesis. Proteins placed by automatic annotation (unreviewed entries).

Member: dTDP-4-dehydrorhamnose 3,5-epimerase (EC 5.1.3.13). Genes: rfbC (FE240_10010, A0A5J6WW87)
  dTDP-4-dehydro-6-deoxy-alpha-D-glucose = dTDP-4-dehydro-beta-L-rhamnose [RHEA:16969]
Member: dTDP-4-dehydrorhamnose reductase (EC 1.1.1.133). Genes: rfbD (FE240_10015, A0A5J6WXQ2)
  dTDP-beta-L-rhamnose + NADP(+) = dTDP-4-dehydro-beta-L-rhamnose + NADPH + H(+) [RHEA:21796]
